A KEGG organism pathway
Organism: Flavobacterium kingsejongi (Prokaryotes > Bacteria > Bacteroidota > Flavobacterium)
The steps and any description are KEGG's general ones. This genome's genes are matched to them by orthology.

## Reactions
  UDP-glucose <=> UDP-glucuronate. UDP-glucose + H2O + 2 NAD+ <=> UDP-glucuronate + 2 NADH + 2 H+ (R00286, EC 1.1.1.22). Catalysed by UDPglucose 6-dehydrogenase: FK004_08955.
  Pectate => 4-(4-Deoxy-alpha-D-gluc-4-enuronosyl)-D-galacturonate. Pectate <=> 4-(4-Deoxy-alpha-D-gluc-4-enuronosyl)-D-galacturonate + Pectate (R02361, EC 4.2.2.2). Catalysed by pectate lyase: FK004_13740.
  4-Deoxy-L-threo-hex-4-enopyranuronate <=> 5-Dehydro-4-deoxy-D-glucuronate (R13196, EC 4.2.99.25). Catalysed by unsaturated pyranuronate lyase: FK004_07160.
  D-Ribulose 5-phosphate <=> D-Xylulose 5-phosphate (R01529, EC 5.1.3.1). Catalysed by ribulose-phosphate 3-epimerase: FK004_01060.

Name of this pathway: Pentose and glucuronate interconversions - Flavobacterium kingsejongi
KEGG pathway fki00040
Class: Metabolism > Carbohydrate metabolism
